Organism: Rhodonellum psychrophilum GCM71 = DSM 17998. Proteins placed by automatic annotation (unreviewed entries).

Sub-pathway: sn-glycerol 3-phosphate from glycerol
Step 1 of 1: glycerol kinase (EC 2.7.1.30). Genes: glpK (P872_22780, U5C522)
  glycerol + ATP = sn-glycerol 3-phosphate + ADP + H(+) [RHEA:21644]

Pathway: glycerol degradation via glycerol kinase pathway (polyol metabolism) in Rhodonellum psychrophilum GCM71 = DSM 17998.
